beta-Lactam resistance - Anaeromyxobacter oryzae
KEGG pathway aory01501
Organism: Anaeromyxobacter oryzae (Prokaryotes > Bacteria > Myxococcota > Anaeromyxobacter)
Genes are placed on KEGG's reference pathway by orthology. The organism may not use every step.
Class: Human Diseases > Drug resistance: antimicrobial

Interactions and regulation (reference wiring, genes placed by orthology):
* Key: -> activation, -| inhibition, => induced expression, =| repressed expression, --- binding, -+- dissociation, ..> indirect effect, -/- lost interaction, ... state change.
* beta-Lactam antibiotics -| mrcA; mrdA; the complex of mexB/AMOR_05230 [acrB]/AMOR_41600 [acrB] + AMOR_41590 [acrA]/AMOR_45770 [acrA] + cusC/AMOR_09330 [oprM]

Genes:
* AMOR_24020: hypothetical protein [K01207; EC 3.2.1.52]
* AMOR_41590: MexH family multidrug efflux RND transporter periplasmic adaptor subunit [K03585]
* AMOR_45770: MexX family efflux pump subunit [K03585]
* AMOR_05230: multidrug efflux RND transporter permease subunit [K18138]
* AMOR_41600: acriflavine resistance protein B [K18138]
* mexB (AMOR_45780): multidrug resistance protein MexB [K18138]
* AMOR_09330: membrane protein [K18139]
* cusC (AMOR_45790): adeC/adeK/oprM family multidrug efflux complex outer membrane factor [K18139]
* mrcA (AMOR_25750): penicillin-binding protein 1A [K05366; EC 2.4.99.28, 3.4.16.4]
* mrdA (AMOR_07530): penicillin-binding protein 2 [K05515; EC 3.4.16.4]
